Glycogen biosynthesis in Streptomyces arboris

Class: Glycan biosynthesis. Proteins placed by automatic annotation (unreviewed entries).

Member: maltokinase (EC 2.7.1.175). Genes: F5983_15510 (A0A5N5EL35)
  D-maltose + ATP = alpha-maltose 1-phosphate + ADP + H(+) [RHEA:31915]
Other members. Genes: glgB (F5983_15515, A0A5N5EKZ7)
